Organism: Thellungiella parvula
Source: TparvulaCyc enzyme list, placed on PMN pathways by enzyme name (computationally predicted pathway/genome database)

Reactions in order:
1. H+ + teasterone + NADPH + dioxygen => 7-oxateasterone + NADP+ + H2O (EC 1.14.13)
   no enzyme is linked to this step in the database
2. 7-oxateasterone => 7-oxatyphasterol
   no enzyme is linked to this step in the database
3. H+ + typhasterol + NADPH + dioxygen => 7-oxatyphasterol + NADP+ + H2O (EC 1.14.13)
   no enzyme is linked to this step in the database
4. campesterol => campest-4-en-3β-ol (EC 5.3.3.1)
   no enzyme is linked to this step in the database
5. campest-4-en-3β-ol + NAD+ => campest-4-en-3-one + NADH + H+ (EC 1.1.1.357)
   no enzyme is linked to this step in the database
6. H+ + campest-4-en-3-one + dioxygen + NADPH => (22α)-hydroxy-campest-4-en-3-one + H2O + NADP+ (EC 1.14.13)
   enzyme: campest-4-en-3-one hydroxylase, encoded by TP6G29620, TP5G11560
7. H+ + campesterol + dioxygen + NADPH => (22α)-hydroxy-campesterol + H2O + NADP+ (EC 1.14.13)
   enzyme: campesterol,NADPH:oxygen oxidoreductase, encoded by TP6G29620, TP5G11560
8. (22α)-hydroxy-campesterol + an oxidized electron carrier => (22α)-hydroxy-campest-4-en-3-one + a reduced two electron carrier (EC 1.1.99)
   no enzyme is linked to this step in the database
9. H+ + (22α)-hydroxy-campest-4-en-3-one + NADPH => (22S,24R)-22-hydroxy-5α-ergostan-3-one + NADP+ (EC 1.3.1)
   no enzyme is linked to this step in the database
   follows step 6
10. H+ + campest-4-en-3-one + NADPH => (5α)-campestan-3-one + NADP+ (EC 1.3.1)
   no enzyme is linked to this step in the database
   follows step 5
11. H+ + (5α)-campestan-3-one + dioxygen + NADPH => (22S,24R)-22-hydroxy-5α-ergostan-3-one + H2O + NADP+ (EC 1.14.13)
   no enzyme is linked to this step in the database
12. (22S,24R)-22-hydroxy-5α-ergostan-3-one + a reduced two electron carrier => 6-deoxocathasterone + an oxidized electron carrier (EC 1.1)
   no enzyme is linked to this step in the database
   follows step 9
13. (5α)-campestan-3-one + a reduced two electron carrier => campestanol + an oxidized electron carrier (EC 1.1)
   no enzyme is linked to this step in the database
   follows step 10
14. H+ + campestanol + dioxygen + NADPH => 6-deoxocathasterone + H2O + NADP+ (EC 1.14.13)
   enzyme: campestanol hydroxylase, encoded by TP6G29620, TP5G11560
15. 6-deoxocathasterone + dioxygen + a reduced two electron carrier => 6-deoxoteasterone + H2O + an oxidized electron carrier (EC 1.14.99)
   enzyme: 6-deoxocathasterone hydroxylase, encoded by TP6G37200
   follows step 12
16. 6-deoxoteasterone + an oxidized electron carrier => 3-dehydro-6-deoxoteasterone + a reduced two electron carrier (EC 1.1)
   no enzyme is linked to this step in the database
17. (22S,24R)-22-hydroxy-5α-ergostan-3-one + dioxygen + NADPH + H+ => 3-dehydro-6-deoxoteasterone + NADP+ + H2O (EC 1.14.13.112)
   enzyme: (22S)-22-hydroxy-5alpha-campestan-3-one C-23 hydroxylase, encoded by TP7G34040, TP3G11930
   follows step 9
18. H+ + (22α)-hydroxy-campest-4-en-3-one + NADPH + dioxygen => (22R,23R)-22,23-dihydroxy-campest-4-en-3-one + NADP+ + H2O (EC 1.14.13)
   enzyme: (22S)-22-hydroxy-campest-4-en-3-one C-23 hydroxylase, encoded by TP7G34040, TP3G11930
   follows step 8
19. H+ + (22α)-hydroxy-campesterol + NADPH + dioxygen => (22R,23R)-22,23-dihydroxycampesterol + NADP+ + H2O (EC 1.14.13)
   enzyme: (22S)-22-hydroxy-campesterol C-23 hydroxylase, encoded by TP7G34040, TP3G11930
   follows step 7
20. (22R,23R)-22,23-dihydroxycampesterol + an oxidized electron carrier => (22R,23R)-22,23-dihydroxy-campest-4-en-3-one + a reduced two electron carrier (EC 1.1.99)
   no enzyme is linked to this step in the database
21. (22R,23R)-22,23-dihydroxy-campest-4-en-3-one + a reduced two electron carrier => 3-dehydro-6-deoxoteasterone + an oxidized electron carrier (EC 1.1)
   no enzyme is linked to this step in the database
   follows step 18
22. 3-dehydro-6-deoxoteasterone + a reduced two electron carrier => 6-deoxotyphasterol + an oxidized electron carrier (EC 1.1)
   no enzyme is linked to this step in the database
   follows step 17, 16
23. a reduced two electron carrier + (22S,24R)-22-hydroxy-5α-ergostan-3-one => 3-epi-6-deoxocathasterone + an oxidized electron carrier (EC 1.1.99)
   no enzyme is linked to this step in the database
   follows step 9
24. H+ + 3-epi-6-deoxocathasterone + NADPH + dioxygen => 6-deoxotyphasterol + NADP+ + H2O (EC 1.14.13)
   enzyme: 3-epi-6-deoxocathasterone C-23 hydroxylase, encoded by TP7G34040, TP3G11930

Genes (5): TP6G29620, TP5G11560, TP6G37200, TP7G34040, TP3G11930

Pathway name: superpathway of C28 brassinosteroid biosynthesis

Identifier: PWY-6544
Sub-pathways: brassinosteroid biosynthesis II
Evidence in the reference record: experimental
References: PMID 17138693, 12529536

Summary (from the reference record of this pathway):
Brassinosteroids (BRs) are steroidal hormones that regulate the growth and development of plants. The most abundant and widely occurring BRs are C28 steroids, and among them, brassinolide (BL) is the most biologically active one. The biosynthesis pathway of BL was initially elucidated by extensive metabolic studies which suggested parallel-branched pathways, namely the early and late C-6 oxidation pathways (brassinosteroid biosynthesis I). In all plant species examined to date, the 6-deoxo intermediates are predominant indicating that the late C-6 oxidation branch is the main route. Following the identification and biochemical characterization of CYP P450s involved in BR biosynthesis, an early C-22 oxidation branch (brassinosteroid biosynthesis II) was proposed which was indicated to be the dominant route leading to BL biosynthesis. More recently, a new shortcut via C-23 hydroxylation following C-22 oxidation was demonstrated (brassinosteroid biosynthesis II). Additional modifications (for example, lactonization) of the intermediates have also been reported [PMID 18685225]. The BL biosynthesis pathway may be best represented as a grid where substantial interconnections between the different proposed routes exist [PMID 17138693, 12529536].
